EMBL GEMs Dyella thiooxydans ATSB10: Threonine and Lysine Metabolism
Organism: Dyella thiooxydans ATSB10
12 reactions and 14 genes.
The model file names no subsystems; reactions are grouped by the subsystem or pathway that their identifiers have in BiGG, VMH, KEGG or MetaCyc, so a group may be only a fragment of its pathway.

1. Aspartate kinase (ASPK), EC 2.7.2.4
   L-Aspartate + ATP <=> 4-Phospho-L-aspartate + ADP  (cytosol)
   Genes: WP_063674076.1 or WP_063674190.1

2. Aspartate-semialdehyde dehydrogenase (ASAD), EC 1.2.1.11
   L-Aspartate 4-semialdehyde + NADP+ + Phosphate <=> 4-Phospho-L-aspartate + H+ + NADPH  (cytosol)
   Genes: WP_063670119.1

3. L-allo-threonine dehydrogenase (ATHRDHr), EC 1.1.1.381
   L-Allo-threonine + NADP+ <=> L-2-Amino-3-oxobutanoate + H+ + NADPH  (cytosol)
   Genes: WP_063671981.1 or WP_063673539.1

4. Homoserine dehydrogenase (NADPH) (HSDy), EC 1.1.1.3
   L-Homoserine + NADP+ <=> L-Aspartate 4-semialdehyde + H+ + NADPH  (cytosol)
   Genes: WP_063674076.1

5. Dihydrodipicolinate synthase (DHDPS)
   L-Aspartate 4-semialdehyde + Pyruvate => 2,3-Dihydrodipicolinate + H+ + 2 H2O  (cytosol)
   Genes: WP_063674363.1

6. Dihydrodipicolinate reductase (NADPH) (DHDPRy), EC 1.3.1.26
   2,3-Dihydrodipicolinate + H+ + NADPH => NADP+ + 2,3,4,5-Tetrahydrodipicolinate  (cytosol)
   Genes: WP_083966095.1

7. Tetrahydrodipicolinate succinylase (THDPS), EC 2.3.1.117
   H2O + Succinyl-CoA + 2,3,4,5-Tetrahydrodipicolinate => CoA + N-Succinyl-2-L-amino-6-oxoheptanedioate  (cytosol)
   Genes: WP_063672268.1 or WP_063674008.1

8. Succinyldiaminopimelate transaminase (SDPTA), EC 2.6.1.17
   2-Oxoglutarate + N-Succinyl-LL-2,6-diaminoheptanedioate <=> L-Glutamate + N-Succinyl-2-L-amino-6-oxoheptanedioate  (cytosol)
   Genes: WP_063673853.1

9. Succinyl-diaminopimelate desuccinylase (SDPDS), EC 3.5.1.18
   H2O + N-Succinyl-LL-2,6-diaminoheptanedioate => LL-2,6-Diaminoheptanedioate + Succinate  (cytosol)
   Genes: WP_063672262.1 or WP_063674070.1

10. Diaminopimelate epimerase (DAPE), EC 5.1.1.7
   LL-2,6-Diaminoheptanedioate <=> Meso-2,6-Diaminoheptanedioate  (cytosol)
   Genes: WP_063673412.1

11. Diaminopimelate decarboxylase (DAPDC), EC 4.1.1.20
   Meso-2,6-Diaminoheptanedioate + H+ => CO2 + L-Lysine  (cytosol)
   Genes: WP_063674190.1

12. Threonine synthase (THRS), EC 4.2.3.1
   H2O + O-Phospho-L-homoserine => Phosphate + L-Threonine  (cytosol)
   Genes: WP_063674525.1

Genes: WP_063670119.1, WP_063674076.1, WP_063674190.1, WP_063671981.1, WP_063673539.1, WP_063673412.1, WP_083966095.1, WP_063674363.1, WP_063672262.1, WP_063674070.1, WP_063673853.1, WP_063672268.1, WP_063674008.1, WP_063674525.1